Organism: Homo sapiens
Evidence: text mining, prediction, high-throughput screens or automatic expansion of pathway diagrams; not curated as such by hand

Text-mined or predicted regulation:
FOS (Protein c-Fos) regulates transcription of [this gene product] [ENCODE-proximal, PAZAR, DoRothEA confidence D; PMID 20139302]
Transcription factors without a cited paper, each regulates transcription of [this gene product]: CEBPZ, IRF3, SIX5, STAT2 [ReMap, DoRothEA confidence D]; CTCF, EGR1, FOXA1, GATA2, GATA3, SOX2, STAT1, TFAP2C, ZNF263 [PAZAR, DoRothEA confidence D]; E2F4 [ARACNe-GTEx, PAZAR, DoRothEA confidence D]; ETS1 [HOCOMOCO, PAZAR, DoRothEA confidence C]; NFYA, NFYB [ENCODE-proximal]; SP2 [ENCODE-proximal, ReMap, DoRothEA confidence D]

Target: ABCB8
Identifier: Q9NUT2
Protein name: Mitochondrial potassium channel ATP-binding subunit